Prolactin signaling pathway - Ovis canadensis (bighorn sheep)
KEGG pathway ocan04917
Organism: Ovis canadensis (bighorn sheep) (Eukaryotes > Animals > Mammals > Artiodactyla)
Derived from the reference map by orthology, which does not show that the pathway is active here.
Only part of this genome's gene assignments is listed here.
Class: Organismal Systems > Endocrine system

## Interactions and regulation (reference wiring, genes placed by orthology)
PRLR activates JAK2.
JAK2 activates SHC1 group (SHC1, SHC2, SHC3, SHC4).
SHC1 group activates SRC and GRB2.
SRC activates PIK3CD group (PIK3CD, PIK3CA, PIK3CB, PIK3R1, PIK3R2, PIK3R3).
PIK3CD group activates Phosphatidylinositol-3,4,5-trisphosphate.
Phosphatidylinositol-3,4,5-trisphosphate activates AKT3/AKT2/AKT1.
AKT3/AKT2/AKT1 inhibits FOXO3 by phosphorylation.
GRB2 activates SOS1/SOS2.
SOS1/SOS2 activates KRAS/NRAS.
KRAS/NRAS activates RAF1 and MAPK8/MAPK9/MAPK10.
MAPK8/MAPK9/MAPK10 activates MAPK13/MAPK11/MAPK12.
MAPK13/MAPK11/MAPK12 activates MAPK1/MAPK3.
MAPK1/MAPK3 indirectly activates FOS.
RAF1 activates MAP2K1/MAP2K2 by phosphorylation.
RAF1 activates PIK3CD group.
RAF1 activates Phosphatidylinositol-3,4,5-trisphosphate.
AKT3/AKT2/AKT1 inhibits GSK3B by phosphorylation.
MAP2K1/MAP2K2 activates MAPK1/MAPK3 by phosphorylation.
SOCS1 group (SOCS1, SOCS2, SOCS3, SOCS4, SOCS5) inhibits JAK2 and STAT1 group (STAT1, STAT3, STAT5B, 138447591 [STAT5A]).
JAK2 activates STAT1 group.
STAT1 group induces expression of CISH, TNFSF11, LHCGR, ESR1, TH, PRLR, SLC2A2, GCK and INS.
CISH inhibits PRLR.
TNFSF11 activates TNFRSF11A.
TNFRSF11A indirectly activates NFKB1/RELA.
CGA activates LHCGR.

## Genes
TH (138426840): tyrosine 3-monooxygenase [K00501; EC 1.14.16.2]
PIK3CD (138416502): phosphatidylinositol-4,5-bisphosphate 3-kinase catalytic subunit alpha/beta/delta [K00922; EC 2.7.1.153]
PIK3CA (138423491): phosphatidylinositol-4,5-bisphosphate 3-kinase catalytic subunit alpha/beta/delta [K00922; EC 2.7.1.153]
PIK3CB (138425832): phosphatidylinositol-4,5-bisphosphate 3-kinase catalytic subunit alpha/beta/delta [K00922; EC 2.7.1.153]
NFKB1 (138442363): nuclear factor NF-kappa-B p105 subunit [K02580]
PIK3R1 (138421834): phosphoinositide-3-kinase regulatory subunit alpha/beta/delta [K02649]
PIK3R2 (138440105): phosphoinositide-3-kinase regulatory subunit alpha/beta/delta [K02649]
PIK3R3 (138440360): phosphoinositide-3-kinase regulatory subunit alpha/beta/delta [K02649]
GSK3B (138421119): glycogen synthase kinase 3 beta [K03083; EC 2.7.11.26]
SOS1 (138437019): son of sevenless [K03099]
SOS2 (138443553): son of sevenless [K03099]
LHCGR (138438128): lutropin-choriogonadotropic hormone receptor [K04248]
GRB2 (138414544): growth factor receptor-bound protein 2 [K04364]
RAF1 (138424298): RAF proto-oncogene serine/threonine-protein kinase [K04366; EC 2.7.11.1]
MAP2K1 (138444295): mitogen-activated protein kinase kinase 1 [K04368; EC 2.7.12.2]
MAP2K2 (138440265): mitogen-activated protein kinase kinase 2 [K04369; EC 2.7.12.2]
MAPK1 (138422868): mitogen-activated protein kinase 1/3 [K04371; EC 2.7.11.24]
MAPK3 (138428981): mitogen-activated protein kinase 1/3 [K04371; EC 2.7.11.24]
FOS (138443198): proto-oncogene protein c-fos [K04379]
MAPK8 (138430308): mitogen-activated protein kinase 8/9/10 (c-Jun N-terminal kinase) [K04440; EC 2.7.11.24]
MAPK9 (138440071): mitogen-activated protein kinase 8/9/10 (c-Jun N-terminal kinase) [K04440; EC 2.7.11.24]
MAPK10 (138442181): mitogen-activated protein kinase 8/9/10 (c-Jun N-terminal kinase) [K04440; EC 2.7.11.24]
MAPK13 (138425840): p38 MAP kinase [K04441; EC 2.7.11.24]
MAPK11 (138436199): p38 MAP kinase [K04441; EC 2.7.11.24]
MAPK12 (138436200): p38 MAP kinase [K04441; EC 2.7.11.24]
JAK2 (138433579): Janus kinase 2 [K04447; EC 2.7.10.2]
AKT3 (138416431): RAC serine/threonine-protein kinase [K04456; EC 2.7.11.1]
AKT2 (138418135): RAC serine/threonine-protein kinase [K04456; EC 2.7.11.1]
AKT1 (138423522): RAC serine/threonine-protein kinase [K04456; EC 2.7.11.1]
INS (138426841): insulin [K04526]
STAT3 (138447597): signal transducer and activator of transcription 3 [K04692]
SOCS1 (138429661): suppressor of cytokine signaling 1 [K04694]
SOCS2 (138437255): suppressor of cytokine signaling 2 [K04695]
SOCS3 (138415360): suppressor of cytokine signaling 3 [K04696]
SOCS4 (138443740): suppressor of cytokine signaling 4 [K04697]
SOCS5 (138436967): suppressor of cytokine signaling 5 [K04698]
CISH (138424710): cytokine inducible SH2-containing protein [K04701]
RELA (138427043): transcription factor p65 [K04735]
PRLR (138421623): prolactin receptor [K05081]
TNFRSF11A (138428417): tumor necrosis factor receptor superfamily member 11A [K05147]
TNFSF11 (138446450): tumor necrosis factor ligand superfamily member 11 [K05473]
SRC (138417162): tyrosine-protein kinase Src [K05704; EC 2.7.10.2]
SHC1 (138433234): SHC-transforming protein 1 [K06279]
SLC2A2 (138423911): MFS transporter, SP family, solute carrier family 2 (facilitated glucose transporter), member 2 [K07593]
KRAS (138437725): GTPase KRas [K07827]
NRAS (138446533): GTPase NRas [K07828]
CGA (138445099): glycoprotein hormones alpha chain [K08522]
ESR1 (138445001): estrogen receptor alpha [K08550]
FOXO3 (138444769): forkhead box protein O3 [K09408]
STAT1 (138434050): signal transducer and activator of transcription 1 [K11220]
138447591: signal transducer and activator of transcription 5A [K11223]
STAT5B (138447592): signal transducer and activator of transcription 5B [K11224]
GCK (138439417): glucokinase [K12407; EC 2.7.1.2]
SHC2 (138440337): SHC-transforming protein 2 [K17447]
SHC3 (138433278): SHC-transforming protein 3 [K17448]
SHC4 (138443713): SHC-transforming protein 4 [K17449]
